# Coenzyme metabolism > prenylquinone biosynthesis > solanesyl diphosphate synthase activities

Organism: Lotus japonicus
Source: MapMan bin assignment (MapMan store resource 543)

Coenzyme metabolism > prenylquinone biosynthesis > solanesyl diphosphate synthase activities > solanesyl diphosphate synthase (SPS1/2) (1):
- lotjagi3g1v0255700

Coenzyme metabolism > prenylquinone biosynthesis > solanesyl diphosphate synthase activities > trans-long-chain prenyl diphosphate synthase (PPPS) (2):
lotjagi2g1v0405700 lotjagi4g1v0099100

Identifier: 7.8.2
Parent bin: Coenzyme metabolism > prenylquinone biosynthesis
Child terms with annotated genes: Coenzyme metabolism > prenylquinone biosynthesis > solanesyl diphosphate synthase activities > solanesyl diphosphate synthase (SPS1/2) (1); Coenzyme metabolism > prenylquinone biosynthesis > solanesyl diphosphate synthase activities > trans-long-chain prenyl diphosphate synthase (PPPS) (2)
